AGORA2 Escherichia coli ERR2221214: Lysine metabolism
Organism: Escherichia coli ERR2221214
15 reactions and 8 genes.

1. dihydrodipicolinate synthase, EC 4.3.3.7
   L-Aspartate 4-semialdehyde + Pyruvate → 2,3-Dihydrodipicolinate + 2 H2O + H+  (cytosol)
   MetaNetX MNXR1557

2. Dihydrodipicolinate reductase (NADPH), reversible, EC 1.3.1.26
   2,3-Dihydrodipicolinate + H+ + NADPH ⇌ NADP+ + 2,3,4,5-Tetrahydrodipicolinate  (cytosol)

3. tetrahydrodipicolinate succinylase, EC 2.3.1.117
   H2O + Succinyl-CoA + 2,3,4,5-Tetrahydrodipicolinate → CoA + N-Succinyl-2-L-amino-6-oxoheptanedioate  (cytosol)
   Genes: ERR2221214.contigs.RAST.CDS.1192
   MetaNetX MNXR5036

4. succinyldiaminopimelate transaminase, EC 2.6.1.17
   2-Oxoglutarate + N-Succinyl-LL-2,6-diaminoheptanedioate ⇌ L-glutamate + N-Succinyl-2-L-amino-6-oxoheptanedioate  (cytosol)
   Genes: ERR2221214.contigs.RAST.CDS.2706
   MetaNetX MNXR32377

5. 5-aminopentanoate:2-oxoglutarate aminotransferase, EC 2.6.1.48
   5-Aminopentanoate + 2-Oxoglutarate ⇌ L-glutamate + 5-Oxopentanoate  (cytosol)
   MetaNetX MNXR30727

6. glutarate-semialdehyde:NAD+ oxidoreductase, EC 1.2.1.20
   H2O + NAD+ + 5-Oxopentanoate ⇌ Glutarate + 2 H+ + NADH  (cytosol)
   MetaNetX MNXR4009

7. glutaryl-CoA synthetase, EC 6.2.1.6
   ATP + CoA + Glutarate → ADP + glutaryl-CoA(5-) + phosphate  (cytosol)

8. L-2-Amino-6-oxopimelate conversion to 2,3,4,5-Tetrahydrodipicolinate (spontaneous)
   L-2-Amino-6-oxopimelate → H2O + H+ + 2,3,4,5-Tetrahydrodipicolinate  (cytosol)
   MetaNetX MNXR15641

9. succinyl-diaminopimelate desuccinylase, EC 3.5.1.18
   H2O + N-Succinyl-LL-2,6-diaminoheptanedioate → LL-2,6-Diaminoheptanedioate + Succinate  (cytosol)
   Genes: ERR2221214.contigs.RAST.CDS.1093
   MetaNetX MNXR4792

10. diaminopimelate epimerase, EC 5.1.1.7
   LL-2,6-Diaminoheptanedioate ⇌ meso-2,6-Diaminoheptanedioate  (cytosol)
   Genes: ERR2221214.contigs.RAST.CDS.491
   MetaNetX MNXR1432

11. diaminopimelate decarboxylase, EC 4.1.1.20
   meso-2,6-Diaminoheptanedioate + H+ → CO2 + L-lysine  (cytosol)
   Genes: ERR2221214.contigs.RAST.CDS.3330
   MetaNetX MNXR1430

12. Lysine 2,3-aminomutase (EC 5.4.3.2)
   L-lysine ⇌ (3S)-3,6-Diaminohexanoate  (cytosol)
   Genes: ERR2221214.contigs.RAST.CDS.1368
   MetaNetX MNXR3345

13. lysine decarboxylase, EC 4.1.1.18
   H+ + L-lysine → 1,5-Diaminopentane + CO2  (cytosol)
   Genes: ERR2221214.contigs.RAST.CDS.1354 or ERR2221214.contigs.RAST.CDS.1170
   MetaNetX MNXR3346

14. Cadaverine aminotranferase
   1,5-Diaminopentane + 2-Oxoglutarate → L-glutamate + H2O + H+ + Piperideine  (cytosol)

15. Piperideine dehydrogenase, EC 1.5.1
   2 H2O + NAD+ + Piperideine → 5-Aminopentanoate + H+ + NADH  (cytosol)

Genes: ERR2221214.contigs.RAST.CDS.3330, ERR2221214.contigs.RAST.CDS.491, ERR2221214.contigs.RAST.CDS.1368, ERR2221214.contigs.RAST.CDS.1354, ERR2221214.contigs.RAST.CDS.1170, ERR2221214.contigs.RAST.CDS.1093, ERR2221214.contigs.RAST.CDS.2706, ERR2221214.contigs.RAST.CDS.1192